Non-homologous end-joining - Agromyces soli
KEGG pathway asoi03450
Organism: Agromyces soli (Prokaryotes > Bacteria > Actinomycetota > Agromyces)
The steps and any description are KEGG's general ones. This genome's genes are matched to them by orthology.
Class: Genetic Information Processing > Replication and repair

[Genes]
* MTP13_02615: Ku protein [K10979]
* MTP13_02610: ATP-dependent DNA ligase [K01971; EC 6.5.1.1]
* MTP13_04270: DNA polymerase domain-containing protein [K01971; EC 6.5.1.1]
